Organism: Oribacterium sinus F0268. Proteins placed by automatic annotation (unreviewed entries).

Other members. Genes: lspA (HMPREF6123_0652, C2KVY3)

Pathway: lipoprotein biosynthesis (signal peptide cleavage) (protein modification) in Oribacterium sinus F0268.
